RNA processing > organelle machinery > RNA modification > C-to-U RNA editing > PPR-type RNA editing factor activities > RNA editing factor (DYW2)
Ananas comosus, MapMan bin assignment (PLAZA 5.0)

Identifier: 16.11.3.3.4.18
Parent bin: RNA processing > organelle machinery > RNA modification > C-to-U RNA editing > PPR-type RNA editing factor activities

Genes assigned to this bin (2):
- Aco006173
- Aco005956
